A KEGG organism pathway
Organism: Neisseria gonorrhoeae NCCP11945 (Prokaryotes > Bacteria > Betaproteobacteria > Neisseria)
Projected from a reference pathway through KEGG orthologs, so not all of it need apply to this organism.

Reactions:
  beta-Alanine => Pantothenate. ATP + (R)-Pantoate + beta-Alanine <=> AMP + Diphosphate + Pantothenate (R02473, EC 6.3.2.1). Catalysed by pantoate--beta-alanine ligase: NGK_0607.
  L-Aspartate => beta-Alanine. L-Aspartate <=> beta-Alanine + CO2 (R00489, EC 4.1.1.11). Catalysed by aspartate 1-decarboxylase: NGK_1295.

The pathway described above: beta-Alanine metabolism - Neisseria gonorrhoeae NCCP11945
KEGG pathway ngk00410
Class: Metabolism > Metabolism of other amino acids
